Path2Models BMID000000140358: Benzoate degradation
Organism: Xanthomonas campestris pv. vesicatoria (strain 85-10)
25 reactions and 44 genes.
The model assigns no subsystems; reactions are grouped by the KEGG pathway of their KEGG reaction, so a group may be only a fragment of its pathway. Arrows are two-way because the pipeline did not curate directions.

1. Acetyl-CoA:acetyl-CoA C-acetyltransferase, EC 2.3.1.16, 2.3.1.9
   CoA + acetoacetyl-CoA(4-) <-> 2 acetyl-CoA(4-)  (intracellular)
   Genes: XCV0198 or XCV1401

2. Succinyl-CoA:acetyl-CoA C-acyltransferase, EC 2.3.1.-, 2.3.1.16, 2.3.1.174
   CoA + 3-oxoadipyl-CoA(5-) <-> acetyl-CoA(4-) + succinyl-CoA(5-)  (intracellular)
   Genes: XCV0380 or XCV2063

3. acetaldehyde:NAD+ oxidoreductase (CoA-acetylating), EC 1.2.1.10
   H(+) + NADH(2-) + acetyl-CoA(4-) <-> CoA + acetaldehyde + NAD(+)  (intracellular)
   Genes: MetaCyc_GJF8_106_MONOMER or MetaCyc_GJF8_373_MONOMER or MetaCyc_GJF8_1403_MONOMER or MetaCyc_GJF8_1887_MONOMER or MetaCyc_GJF8_2727_MONOMER

4. 4-hydroxy-2-oxopentanoate pyruvate-lyase (acetaldehyde-forming), EC 4.1.3.39
   pyruvate + acetaldehyde <-> 4-hydroxy-2-oxopentanoate  (intracellular)
   Genes: MetaCyc_GJF8_3686_MONOMER

5. R02601, EC 4.2.1.-, 4.2.1.80
   H2O + 2-Hydroxy-2,4-pentadienoate <-> 4-hydroxy-2-oxopentanoate  (intracellular)
   Genes: XCV0146 or MetaCyc_GJF8_149_MONOMER

6. benzene,NADH:oxygene 1,2-oxidoreductase, EC 1.14.12.3
   H(+) + NADH(2-) + benzene + dioxygen <-> cis-1,2-dihydrobenzene-1,2-diol + NAD(+)  (intracellular)
   Genes: XCV2179 or XCV3084

7. 4-hydroxybenzoate,NADH:oxygen oxidoreductase (3-hydroxylating), EC 1.14.13.33
   H2O + 3,4-dihydroxybenzoate + NAD(+) <-> H(+) + NADH(2-) + 4-hydroxybenzoate + dioxygen  (intracellular)
   Genes: XCV0369

8. 4-hydroxybenzoate,NADPH:oxygen oxidoreductase (3-hydroxylating), EC 1.14.13.2, 1.14.13.33
   H2O + 3,4-dihydroxybenzoate + NADP(+) <-> H(+) + 4-hydroxybenzoate + dioxygen + NADPH  (intracellular)
   Genes: XCV0369 or MetaCyc_GJF8_375_MONOMER

9. Protocatechuate:oxygen 3,4-oxidoreductase (decyclizing), EC 1.13.11.3
   2 H(+) + 3-carboxy-cis,cis-muconate(3-) <-> 3,4-dihydroxybenzoate + dioxygen  (intracellular)
   Genes: XCV0381 or XCV0382 or MetaCyc_GJF8_387_MONOMER or MetaCyc_GJF8_388_MONOMER

10. Protocatechuate:oxygen 4,5-oxidoreductase (decyclizing), EC 1.13.11.8
   H(+) + 4-Carboxy-2-hydroxymuconate semialdehyde <-> 3,4-dihydroxybenzoate + dioxygen  (intracellular)
   Genes: XCV0913 or XCV0914 or MetaCyc_GJF8_928_MONOMER or MetaCyc_GJF8_929_MONOMER

11. 2-Hydroxymuconate semialdehyde:NAD+ 6-oxidoreductase, EC 1.2.1.-, 1.2.1.32, 1.2.1.85
   2-Hydroxymuconate semialdehyde + H2O + NAD(+) <-> H(+) + NADH(2-) + (3E)-2-oxohex-3-enedioate  (intracellular)
   Genes: MetaCyc_GJF8_790_MONOMER

12. 4-Oxalocrotonate carboxy-lyase, EC 4.1.1.77
   H(+) + (3E)-2-oxohex-3-enedioate <-> CO(2) + 2-Hydroxy-2,4-pentadienoate  (intracellular)

13. 4-Carboxymuconolactone carboxy-lyase, EC 4.1.1.44
   H(+) + 2-(carboxylatomethyl)-5-oxo-2,5-dihydro-2-furoate(2-) <-> CO(2) + 5-oxo-4,5-dihydro-2-furylacetate  (intracellular)
   Genes: XCV0385 or XCV2352 or MetaCyc_GJF8_1095_MONOMER or MetaCyc_GJF8_2424_MONOMER or MetaCyc_GJF8_391_MONOMER

14. 4-carboxymethylbut-3-en-4-olide enol-lactonohydrolase, EC 3.1.1.24
   H2O + 5-oxo-4,5-dihydro-2-furylacetate <-> H(+) + 3-oxoadipate  (intracellular)
   Genes: XCV0384 or MetaCyc_GJF8_390_MONOMER

15. Glutaconyl-1-CoA carboxy-lyase, EC 1.3.8.6, 4.1.1.70
   H(+) + trans-glutaconyl-CoA <-> CO(2) + crotonoyl-CoA(4-)  (intracellular)
   Genes: MetaCyc_GJF8_1570_MONOMER

16. (S)-3-Hydroxybutanoyl-CoA hydro-lyase, EC 4.2.1.-, 4.2.1.116, 4.2.1.17, 4.2.1.55
   H2O + crotonoyl-CoA(4-) <-> (S)-3-hydroxybutanoyl-CoA(4-)  (intracellular)
   Genes: XCV1369 or XCV1625 or MetaCyc_GJF8_1315_MONOMER

17. (S)-3-Hydroxybutanoyl-CoA:NADP+ oxidoreductase, EC 1.1.1.157, 1.1.1.35
   H(+) + acetoacetyl-CoA(4-) + NADPH <-> (S)-3-hydroxybutanoyl-CoA(4-) + NADP(+)  (intracellular)
   Genes: XCV1369 or XCV2064

18. 4-carboxy-2-hydroxymuconate semialdehyde hemiacetal:NADP+ 2-oxidoreductase, EC 1.1.1.312, 1.2.1.45
   H(+) + 2-oxo-2H-pyran-4,6-dicarboxylate + NADPH <-> 4-carboxy-2-hydroxymuconate semialdehyde hemiacetal + NADP(+)  (intracellular)

19. 2-Hydroxy-2-hydropyrone-4,6-dicarboxylate lyase (decyclizing), EC 5.5.1.1
   4-carboxy-2-hydroxymuconate semialdehyde hemiacetal <-> 4-Carboxy-2-hydroxymuconate semialdehyde  (intracellular)

20. 4-carboxy-4-hydroxy-2-oxoadipate oxaloacetate-lyase (pyruvate-forming), EC 4.1.3.17, 4.1.3.-
   pyruvate + oxaloacetate <-> 2-hydroxy-4-oxobutane-1,2,4-tricarboxylate  (intracellular)
   Genes: XCV4253 or MetaCyc_GJF8_4367_MONOMER

21. R04399, EC 4.2.1.-, 4.2.1.83
   (1E)-4-oxobut-1-ene-1,2,4-tricarboxylate + H2O <-> 2-hydroxy-4-oxobutane-1,2,4-tricarboxylate  (intracellular)
   Genes: XCV4255 or MetaCyc_GJF8_4369_MONOMER

22. 4-hydroxy-4-methyl-2-oxoglutarate pyruvate-lyase (pyruvate-forming), EC 4.1.3.17
   2 pyruvate <-> 4-hydroxy-4-methyl-2-oxoglutarate(2-)  (intracellular)
   Genes: XCV4253

23. 2-Carboxy-2,5-dihydro-5-oxofuran-2-acetate lyase (decyclizing), EC 5.5.1.2
   H(+) + 3-carboxy-cis,cis-muconate(3-) <-> 2-(carboxylatomethyl)-5-oxo-2,5-dihydro-2-furoate(2-)  (intracellular)
   Genes: XCV0383 or MetaCyc_GJF8_389_MONOMER

24. R07839, EC 5.3.3.16
   (1E)-4-oxobut-1-ene-1,2,4-tricarboxylate <-> (1E)-4-oxobut-1-ene-1,2,4-tricarboxylate  (intracellular)
   Genes: XCV4254

25. 2-pyrone-4,6-dicarboxylate lactonohydrolase, EC 3.1.1.57
   H(+) + (1E)-4-oxobut-1-ene-1,2,4-tricarboxylate <-> 2-oxo-2H-pyran-4,6-dicarboxylate + H2O  (intracellular)

Genes: XCV1369, XCV1625, MetaCyc_GJF8_1315_MONOMER, XCV0198, XCV1401, XCV0146, MetaCyc_GJF8_149_MONOMER, XCV2179, XCV3084, XCV0369, MetaCyc_GJF8_375_MONOMER, XCV0381, XCV0382, MetaCyc_GJF8_387_MONOMER, MetaCyc_GJF8_388_MONOMER, XCV0913, XCV0914, MetaCyc_GJF8_928_MONOMER, MetaCyc_GJF8_929_MONOMER, XCV4255, MetaCyc_GJF8_4369_MONOMER, XCV4254, XCV4253, MetaCyc_GJF8_4367_MONOMER, XCV0383, MetaCyc_GJF8_389_MONOMER, XCV0385, XCV2352, MetaCyc_GJF8_1095_MONOMER, MetaCyc_GJF8_2424_MONOMER, MetaCyc_GJF8_391_MONOMER, XCV0380, XCV2063, XCV0384, MetaCyc_GJF8_390_MONOMER, XCV2064, MetaCyc_GJF8_3686_MONOMER, MetaCyc_GJF8_1570_MONOMER, MetaCyc_GJF8_790_MONOMER, MetaCyc_GJF8_106_MONOMER, MetaCyc_GJF8_373_MONOMER, MetaCyc_GJF8_1403_MONOMER, MetaCyc_GJF8_1887_MONOMER, MetaCyc_GJF8_2727_MONOMER